Lysine degradation in Drosophila sechellia
Subsystem of Path2Models BMID000000140792, a genome-scale metabolic model of Drosophila sechellia. It holds 19 reactions and 37 genes.
The model assigns no subsystems; reactions are grouped by the KEGG pathway of their KEGG reaction, so a group may be only a fragment of its pathway. Arrows are two-way because the pipeline did not curate directions.

1. (S)-3-Hydroxybutanoyl-CoA hydro-lyase (MNXR1863_i), EC 4.2.1.-, 4.2.1.116, 4.2.1.17, 4.2.1.55
   H2O + crotonoyl-CoA(4-) <-> (S)-3-hydroxybutanoyl-CoA(4-)  (intracellular)
   Genes: Mtpalpha [Dsec_GM12408] or Echs1 [Dsec_GM20252]

2. Acetyl-CoA:acetyl-CoA C-acetyltransferase (MNXR341_i), EC 2.3.1.16, 2.3.1.9
   CoA + acetoacetyl-CoA(4-) <-> 2 acetyl-CoA(4-)  (intracellular)
   Genes: Acat1 [Dsec_GM11967] or Acat2 [Dsec_GM14397]

3. N6-(L-1,3-Dicarboxypropyl)-L-lysine:NADP+ oxidoreductase (L-lysine-forming) (MNXR4762_i), EC 1.5.1.7, 1.5.1.8
   H2O + L-saccharopine + NADP(+) <-> H(+) + 2-oxoglutarate + NADPH + L-lysinium(1+)  (intracellular)
   Genes: LKRSDH [Dsec_GM13320]

4. 4-Trimethylammoniobutanoate,2-oxoglutarate:oxygen oxidoreductase (3-hydroxylating) (MNXR33463_i), EC 1.14.11.1
   CO(2) + succinate(2-) + carnitine <-> 2-oxoglutarate + dioxygen + 4-(trimethylammonio)butanoate  (intracellular)
   Genes: LOC6619610 [Dsec_GM12042] or LOC6608987 [Dsec_GM20285]

5. 4-Trimethylammoniobutanal:NAD+ 1-oxidoreductase (MNXR6959_i), EC 1.2.1.3, 1.2.1.47
   H2O + NAD(+) + 4-trimethylammoniobutanal <-> 2 H(+) + NADH(2-) + 4-(trimethylammonio)butanoate  (intracellular)
   Genes: LOC6617108 [Dsec_GM10152] or Aldh7A1 [Dsec_GM14883] or Aldh [Dsec_GM17439]

6. N6-(L-1,3-Dicarboxypropyl)-L-lysine:NAD+ oxidoreductase (MNXR32776_i), EC 1.5.1.9
   H2O + L-saccharopine + NAD(+) <-> H(+) + NADH(2-) + allysine zwitterion + L-glutamate  (intracellular)
   Genes: LKRSDH [Dsec_GM13320]

7. L-2-Aminoadipate-6-semialdehyde:NAD+ 6-oxidoreductase (MNXR321_i), EC 1.2.1.-, 1.2.1.31
   H2O + allysine zwitterion + NAD(+) <-> 2 H(+) + NADH(2-) + L-2-aminoadipate  (intracellular)
   Genes: Aldh7A1 [Dsec_GM14883]

8. L-2-Aminoadipate-6-semialdehyde:NADP+ 6-oxidoreductase (MNXR5503_i), EC 1.2.1.31
   H2O + allysine zwitterion + NADP(+) <-> 2 H(+) + L-2-aminoadipate + NADPH  (intracellular)
   Genes: Aldh7A1 [Dsec_GM14883]

9. Butanoyl-CoA:(acceptor) 2,3-oxidoreductase (MNXR410_i), EC 1.3.1.44, 1.3.8.1, 1.3.99.2
   H(+) + NADH(2-) + crotonoyl-CoA(4-) <-> butanoyl-CoA + NAD(+)  (intracellular)
   Genes: LOC6619028 [Dsec_GM26869] or LOC6618359 [Dsec_GM14915] or Acox57D-p [Dsec_GM15834] or Acox57D-d [Dsec_GM15835] or LOC6614674 [Dsec_GM17014] or LOC6618942 [Dsec_GM17495] or Acox3 [Dsec_GM17941] or ACOX1 [Dsec_GM21823] or Mcad [Dsec_GM24997]

10. N6-(L-1,3-Dicarboxypropyl)-L-lysine:NAD+ oxidoreductase (L-lysine-forming) (MNXR4761_i), EC 1.5.1.7
   H2O + L-saccharopine + NAD(+) <-> H(+) + NADH(2-) + 2-oxoglutarate + L-lysinium(1+)  (intracellular)
   Genes: LKRSDH [Dsec_GM13320]

11. N6,N6,N6-Trimethyl-L-lysine,2-oxoglutarate:oxygen oxidoreductase (3-hydroxylating) (MNXR5104_i), EC 1.14.11.8
   CO(2) + succinate(2-) + 3-hydroxy-N(6),N(6),N(6)-trimethyl-L-lysine zwitterion <-> N(6),N(6),N(6)-trimethyl-L-lysine + 2-oxoglutarate + dioxygen  (intracellular)
   Genes: Tmlh [Dsec_GM23194]

12. Protein lysine,2-oxoglutarate:oxygen oxidoreductase (5-hydroxylating) (MNXR59482_i), EC 1.14.11.4
   CO(2) + H2O + succinate(2-) + a [procollagen]-5-hydroxy-L-lysine <-> 2-oxoglutarate + dioxygen + Protein lysine  (intracellular)
   Genes: Plod [Dsec_GM24765]

13. R03875 (MNXR59554_i), EC 2.1.1.43, 2.1.1.59, 2.1.1.60
   H(+) + S-adenosyl-L-homocysteine + Protein N6-methyl-L-lysine <-> S-adenosyl-L-methionine + Protein lysine  (intracellular)
   Genes: gpp [Dsec_GM10895] or Set2 [Dsec_GM11634] or Dsec_GM11794 or NSD [Dsec_GM16309] or ash1 [Dsec_GM17444] or Set1 [Dsec_GM18767] or Dsec_GM18944 or Hmt4-20 [Dsec_GM19029] or G9a [Dsec_GM19051] or LOC6606907 [Dsec_GM23905] or Set8 [Dsec_GM24161] or trx [Dsec_GM25861]

14. S-adenosyl-L-methionine:cytochrome-c-L-lysine N6-methyltransferase (MNXR59727_i), EC 2.1.1.43, 2.1.1.59, 2.1.1.60
   S-adenosyl-L-homocysteine + protein N6,N6-dimethyl-L-lysine <-> S-adenosyl-L-methionine + Protein N6-methyl-L-lysine  (intracellular)
   Genes: gpp [Dsec_GM10895] or Set2 [Dsec_GM11634] or Dsec_GM11794 or NSD [Dsec_GM16309] or ash1 [Dsec_GM17444] or Set1 [Dsec_GM18767] or Dsec_GM18944 or Hmt4-20 [Dsec_GM19029] or G9a [Dsec_GM19051] or LOC6606907 [Dsec_GM23905] or Set8 [Dsec_GM24161] or trx [Dsec_GM25861]

15. S-adenosyl-L-methionine:cytochrome-c-L-lysine N6-methyltransferase (MNXR3350_i), EC 2.1.1.43, 2.1.1.59, 2.1.1.60
   S-adenosyl-L-homocysteine + Protein N6,N6,N6-trimethyl-L-lysine <-> S-adenosyl-L-methionine + protein N6,N6-dimethyl-L-lysine  (intracellular)
   Genes: gpp [Dsec_GM10895] or Set2 [Dsec_GM11634] or Dsec_GM11794 or NSD [Dsec_GM16309] or ash1 [Dsec_GM17444] or Set1 [Dsec_GM18767] or Dsec_GM18944 or Hmt4-20 [Dsec_GM19029] or G9a [Dsec_GM19051] or LOC6606907 [Dsec_GM23905] or Set8 [Dsec_GM24161] or trx [Dsec_GM25861]

16. N6-(L-1,3-Dicarboxypropyl)-L-lysine:NADP+ oxidoreductase (MNXR32358_i), EC 1.5.1.10, 1.5.1.9
   H2O + L-saccharopine + NADP(+) <-> H(+) + allysine zwitterion + NADPH + L-glutamate  (intracellular)
   Genes: LKRSDH [Dsec_GM13320]

17. 2-Oxoadipate:lipoamde 2-oxidoreductase(decarboxylating and acceptor-succinylating) (MNXR48472_i), EC 1.2.4.2
   2 H(+) + 2-oxoadipate(2-) + Enzyme N6-(lipoyl)lysine <-> CO(2) + [Dihydrolipoyllysine-residue succinyltransferase] S-glutaryldihydrolipoyllysine  (intracellular)
   Genes: LOC6610352 [Dsec_GM14428] or Ogdh [Dsec_GM25677]

18. Glutaryl-CoA:dihydrolipoamide S-succinyltransferase (MNXR15077_i), EC 2.3.1.61
   dihydrolipoylprotein + glutaryl-CoA(5-) <-> CoA + [Dihydrolipoyllysine-residue succinyltransferase] S-glutaryldihydrolipoyllysine  (intracellular)
   Genes: LOC6606842 [Dsec_GM23935]

19. Glutaryl-CoA:(acceptor) 2,3-oxidoreductase (decarboxylating) (MNXR58248_i), EC 1.3.8.6, 1.3.99.7
   CO(2) + crotonoyl-CoA(4-) + a reduced electron-transfer flavoprotein <-> Electron-transferring flavoprotein + glutaryl-CoA(5-)  (intracellular)
   Genes: LOC6613638 [Dsec_GM17931]